A KEGG organism pathway
Organism: Nocardioides piscis (Prokaryotes > Bacteria > Actinomycetota > Nocardioides)
Projected from a reference pathway through KEGG orthologs, so not all of it need apply to this organism.

Reactions:
3-Cyano-L-alanine => gamma-Glutamyl-beta-cyanoalanine. 3-Cyano-L-alanine + L-Glutamate <=> gamma-Glutamyl-beta-cyanoalanine + H2O (R03970, EC 2.3.2.2). Catalysed by gamma-glutamyltranspeptidase / glutathione hydrolase: ggt (G7071_01880).
3-Aminopropiononitrile => gamma-Glutamyl-beta-aminopropiononitrile. 3-Aminopropiononitrile + L-Glutamate <=> gamma-Glutamyl-beta-aminopropiononitrile + H2O (R03971, EC 2.3.2.2). Catalysed by gamma-glutamyltranspeptidase / glutathione hydrolase: ggt.
Glycine <=> L-Serine. 5,10-Methylenetetrahydrofolate + Glycine + H2O <=> Tetrahydrofolate + L-Serine (R00945, EC 2.1.2.1). Catalysed by glycine hydroxymethyltransferase: G7071_13310.

Name of this pathway: Cyanoamino acid metabolism - Nocardioides piscis
KEGG pathway npi00460
Class: Metabolism > Metabolism of other amino acids
